Iron-sulfur cluster biosynthesis in Mucilaginibacter xinganensis

Class: Cofactor biosynthesis. Proteins placed by automatic annotation (unreviewed entries).

Member: cysteine desulfurase (EC 2.8.1.7). Genes: iscS (MuYL_3428, A0A223NZL4)
  (sulfur carrier)-H + L-cysteine = (sulfur carrier)-SH + L-alanine [RHEA:43892]
